Vitamins and Cofactor Biosynthesis in Streptomyces turgidiscabies Car8
Subsystem of EMBL GEMs Streptomyces turgidiscabies Car8, a genome-scale metabolic model of Streptomyces turgidiscabies Car8. It holds 10 reactions and 8 genes.
The model file names no subsystems; reactions are grouped by the subsystem or pathway that their identifiers have in BiGG, VMH, KEGG or MetaCyc, so a group may be only a fragment of its pathway.

1. Acyl Carrier Protein Synthase (ACPS), EC 3.6.1.-
   Coenzyme A + H2O -> 2 H+ + Pantetheine 4'-phosphate + Adenosine 3',5'-bisphosphate  (cytosol)
   Genes: PV735_RS08070 [WP_044473858_1]

2. Futalosine synthase (FUTS)
   Chorismate + H+ + IMP + Phosphoenolpyruvate -> CO2 + 2 Phosphate + Pyruvate + Futalosine  (cytosol)
   Genes: PV735_RS23790 [WP_006380757_1]

3. Futalosine hydrolase (FUTH), EC 3.2.2.26
   H2O + Futalosine -> Hypoxanthine + De-hypoxanthine futalosine  (cytosol)

4. Dehypoxanthinylfutalosine cyclase (DHXFUTC)
   2 S-Adenosyl-L-methionine + 2 Flavodoxin reduced + De-hypoxanthine futalosine -> 2 5'-Deoxyadenosine + 2 Flavodoxin semi oxidized + 2 L-Methionine + Cyclic de-hypoxanthine futalosine  (cytosol)
   Genes: mqnE [WP_006381084_1] or mqnC [WP_086025831_1]

5. 1,4-dihydroxy-6-naphthoate synthase (DHNAS)
   Cyclic de-hypoxanthine futalosine -> 1,4-Dihydroxy-2-naphthoate + D-Glyceraldehyde  (cytosol)
   Genes: WP_044473437.1

6. Hydroxymethylpyrimidine kinase (CTP) (HMPK2)
   4-Amino-5-hydroxymethyl-2-methylpyrimidine + CTP -> 4-Amino-2-methyl-5-phosphomethylpyrimidine + CDP + H+  (cytosol)
   Genes: WP_044472283.1

7. Hydroxymethylpyrimidine kinase (UTP) (HMPK3)
   4-Amino-5-hydroxymethyl-2-methylpyrimidine + UTP -> 4-Amino-2-methyl-5-phosphomethylpyrimidine + H+ + UDP  (cytosol)
   Genes: WP_044472283.1

8. Hydroxymethylpyrimidine kinase (GTP) (HMPK4)
   4-Amino-5-hydroxymethyl-2-methylpyrimidine + GTP -> 4-Amino-2-methyl-5-phosphomethylpyrimidine + GDP + H+  (cytosol)
   Genes: WP_044472283.1

9. 2C-methyl-D-erythritol 2,4 cyclodiphosphate dehydratase (MECDPDH4)
   2-C-methyl-D-erythritol 2,4-cyclodiphosphate + H+ + Ferredoxin (reduced form 4:2) -> 1-hydroxy-2-methyl-2-(E)-butenyl 4-diphosphate + H2O + Ferredoxin (oxidized form 4:2)  (cytosol)
   Genes: ispG [WP_006377577_1]

10. Phosphopantothenate-cysteine ligase (PPNCL), EC 6.3.2.5
   D-4'-Phosphopantothenate + CTP + L-Cysteine -> N-((R)-4-Phosphopantothenoyl)-L-cysteine + CDP + H+ + Phosphate  (cytosol)
   Genes: WP_086025855.1

Genes: PV735_RS08070, WP_044473437.1, mqnE, mqnC, PV735_RS23790, WP_044472283.1, ispG, WP_086025855.1